Organism: Falcunculus frontatus. Proteins placed by automatic annotation (unreviewed entries).

Sub-pathway: S-adenosyl-L-methionine from L-methionine
Step 1 of 1: methionine adenosyltransferase (EC 2.5.1.6). Genes: Mat1a (FALFRO_R10942, A0A7K6LDF8), Mat2a (FALFRO_R00521, A0A7K6LIT6)
  L-methionine + ATP + H2O = S-adenosyl-L-methionine + phosphate + diphosphate [RHEA:21080]

Not placed at a step:
Other members. Genes: Mat2b (FALFRO_R05563, A0A7K6LXN1)

Pathway: S-adenosyl-L-methionine biosynthesis (amino-acid biosynthesis) in Falcunculus frontatus.
